Phenylalanine, tyrosine and tryptophan biosynthesis - Pseudogemmobacter blasticus
KEGG pathway rbl00400
Organism: Pseudogemmobacter blasticus (Prokaryotes > Bacteria > Alphaproteobacteria > Pseudogemmobacter)
Derived from the reference map by orthology, which does not show that the pathway is active here.
Class: Metabolism > Amino acid metabolism

Shikimate pathway, phosphoenolpyruvate + erythrose-4P => chorismate (module M00022, complete in this genome)
1) Phosphoenolpyruvate + D-Erythrose 4-phosphate => 2-Dehydro-3-deoxy-D-arabino-heptonate 7-phosphate. Phosphoenolpyruvate + D-Erythrose 4-phosphate + H2O <=> 2-Dehydro-3-deoxy-D-arabino-heptonate 7-phosphate + Orthophosphate (R01826, EC 2.5.1.54). Catalysed by 3-deoxy-7-phosphoheptulonate synthase: B6K69_00710.
2) 2-Dehydro-3-deoxy-D-arabino-heptonate 7-phosphate => 3-Dehydroquinate. 2-Dehydro-3-deoxy-D-arabino-heptonate 7-phosphate <=> 3-Dehydroquinate + Orthophosphate (R03083, EC 4.2.3.4). Catalysed by 3-dehydroquinate synthase: B6K69_01405.
3) 3-Dehydroquinate <=> 3-Dehydroshikimate. 3-Dehydroquinate <=> 3-Dehydroshikimate + H2O (R03084, EC 4.2.1.10). Catalysed by 3-dehydroquinate dehydratase II: B6K69_05645.
4) 3-Dehydroshikimate <=> Shikimate. Shikimate + NADP+ <=> 3-Dehydroshikimate + NADPH + H+ (R02413, EC 1.1.1.25). Catalysed by shikimate dehydrogenase: B6K69_10920.
5) Shikimate => Shikimate 3-phosphate. ATP + Shikimate <=> ADP + Shikimate 3-phosphate (R02412, EC 2.7.1.71). Catalysed by shikimate kinase: B6K69_01400.
6) Shikimate 3-phosphate <=> 5-O-(1-Carboxyvinyl)-3-phosphoshikimate. Phosphoenolpyruvate + Shikimate 3-phosphate <=> Orthophosphate + 5-O-(1-Carboxyvinyl)-3-phosphoshikimate (R03460, EC 2.5.1.19). Catalysed by 3-phosphoshikimate 1-carboxyvinyltransferase: B6K69_06545.
7) 5-O-(1-Carboxyvinyl)-3-phosphoshikimate => Chorismate. 5-O-(1-Carboxyvinyl)-3-phosphoshikimate <=> Chorismate + Orthophosphate (R01714, EC 4.2.3.5). Catalysed by chorismate synthase: B6K69_09855.

Tryptophan biosynthesis, chorismate => tryptophan (module M00023, complete in this genome)
1) Chorismate => Anthranilate. Chorismate + Ammonia <=> Anthranilate + Pyruvate + H2O (R00985, EC 4.1.3.27). Catalysed by anthranilate synthase component I: B6K69_04700; anthranilate synthase component II: B6K69_03775. Alternatively: Chorismate + L-Glutamine <=> Anthranilate + Pyruvate + L-Glutamate (R00986, EC 4.1.3.27). Catalysed by anthranilate synthase component I: B6K69_04700; anthranilate synthase component II: B6K69_03775.
2) Anthranilate <=> N-(5-Phospho-D-ribosyl)anthranilate. N-(5-Phospho-D-ribosyl)anthranilate + Diphosphate <=> Anthranilate + 5-Phospho-alpha-D-ribose 1-diphosphate (R01073, EC 2.4.2.18). Catalysed by anthranilate phosphoribosyltransferase: B6K69_03780.
3) N-(5-Phospho-D-ribosyl)anthranilate <=> 1-(2-Carboxyphenylamino)-1-deoxy-D-ribulose 5-phosphate (R03509, EC 5.3.1.24). Catalysed by phosphoribosylanthranilate isomerase: B6K69_06540.
4) 1-(2-Carboxyphenylamino)-1-deoxy-D-ribulose 5-phosphate <=> Indoleglycerol phosphate. 1-(2-Carboxyphenylamino)-1-deoxy-D-ribulose 5-phosphate <=> Indoleglycerol phosphate + CO2 + H2O (R03508, EC 4.1.1.48). Catalysed by indole-3-glycerol phosphate synthase: B6K69_03790.
5) Indoleglycerol phosphate <=> L-Tryptophan. L-Serine + Indoleglycerol phosphate <=> L-Tryptophan + D-Glyceraldehyde 3-phosphate + H2O (R02722, EC 4.2.1.20). Catalysed by tryptophan synthase alpha chain: B6K69_13365; tryptophan synthase beta chain: B6K69_06510.

Phenylalanine biosynthesis, chorismate => phenylpyruvate => phenylalanine (module M00024, partly present)
1) Chorismate <=> Prephenate (R01715, EC 5.4.99.5). Catalysed by chorismate mutase: B6K69_13735.
2) Prephenate => Phenylpyruvate. Prephenate <=> Phenylpyruvate + H2O + CO2 (R01373, EC 4.2.1.51). Catalysed by prephenate dehydratase: B6K69_08300.
3) Phenylpyruvate <=> L-Phenylalanine. L-Phenylalanine + 2-Oxoglutarate <=> Phenylpyruvate + L-Glutamate (R00694, EC 2.6.1.1, 2.6.1.9). Catalysed by aspartate aminotransferase: B6K69_05315, B6K69_10535; aspartate aminotransferase: B6K69_08360; histidinol-phosphate aminotransferase: B6K69_03865, B6K69_14145.

Further reactions
Prephenate <=> 3-(4-Hydroxyphenyl)pyruvate. Prephenate + NAD+ <=> 3-(4-Hydroxyphenyl)pyruvate + CO2 + NADH + H+ (R01728, EC 1.3.1.12). Catalysed by cyclohexadieny/prephenate dehydrogenase: B6K69_14150.
3-(4-Hydroxyphenyl)pyruvate <=> L-Tyrosine. L-Tyrosine + 2-Oxoglutarate <=> 3-(4-Hydroxyphenyl)pyruvate + L-Glutamate (R00734, EC 2.6.1.1, 2.6.1.9). Catalysed by aspartate aminotransferase: B6K69_05315, B6K69_10535; aspartate aminotransferase: B6K69_08360; histidinol-phosphate aminotransferase: B6K69_03865, B6K69_14145.
L-Arogenate => L-Tyrosine. L-Arogenate + NAD+ <=> L-Tyrosine + CO2 + NADH + H+ (R00732, EC 1.3.1.43). Catalysed by cyclohexadieny/prephenate dehydrogenase: B6K69_14150.
L-Arogenate => L-Phenylalanine. L-Arogenate <=> L-Phenylalanine + H2O + CO2 (R00691, EC 4.2.1.51). Catalysed by prephenate dehydratase: B6K69_08300.
Indoleglycerol phosphate <=> Indole. Indoleglycerol phosphate <=> Indole + D-Glyceraldehyde 3-phosphate (R02340, EC 4.2.1.20). Catalysed by tryptophan synthase alpha chain: B6K69_13365; tryptophan synthase beta chain: B6K69_06510.
Indole => L-Tryptophan. L-Serine + Indole <=> L-Tryptophan + H2O (R00674, EC 4.2.1.20). Catalysed by tryptophan synthase alpha chain: B6K69_13365; tryptophan synthase beta chain: B6K69_06510.

Modules complete in this genome
Shikimate pathway, phosphoenolpyruvate + erythrose-4P => chorismate (M00022)
Tryptophan biosynthesis, chorismate => tryptophan (M00023)
